# Pinene, camphor and geraniol degradation - Azoarcus olearius BH72
KEGG pathway azo00907
Organism: Azoarcus olearius BH72 (Prokaryotes > Bacteria > Betaproteobacteria > Azoarcus)
Genes are placed on KEGG's reference pathway by orthology. The organism may not use every step.
Class: Metabolism > Metabolism of terpenoids and polyketides

[Reactions]
- 3-Hydroxy-3-(4-methylpent-3-en-1-yl)glutaryl-CoA => 7-Methyl-3-oxo-6-octenoyl-CoA. 3-Hydroxy-3-(4-methylpent-3-en-1-yl)glutaryl-CoA <=> 7-Methyl-3-oxo-6-octenoyl-CoA + Acetate (R08090, EC 4.1.3.4). Catalysed by hydroxymethylglutaryl-CoA lyase: mvaB (azo3065).
- 7-Methyl-3-oxo-6-octenoyl-CoA => 5-Methylhex-4-enoyl-CoA. 7-Methyl-3-oxo-6-octenoyl-CoA + CoA <=> 5-Methylhex-4-enoyl-CoA + Acetyl-CoA (R08091, EC 2.3.1.16). Catalysed by acetyl-CoA acyltransferase: fadA2 (azo0469).
- (2E)-5-Methylhexa-2,4-dienoyl-CoA => 3-Hydroxy-5-methylhex-4-enoyl-CoA. (2E)-5-Methylhexa-2,4-dienoyl-CoA + H2O <=> 3-Hydroxy-5-methylhex-4-enoyl-CoA (R08093, EC 4.2.1.17). Catalysed by enoyl-CoA hydratase: paaF1 (azo0790), azo1927; 3-hydroxyacyl-CoA dehydrogenase / enoyl-CoA hydratase / 3-hydroxybutyryl-CoA epimerase: fadB1 (azo0465).
- 3-Hydroxy-5-methylhex-4-enoyl-CoA => 5-Methyl-3-oxo-4-hexenoyl-CoA. 3-Hydroxy-5-methylhex-4-enoyl-CoA + NAD+ <=> 5-Methyl-3-oxo-4-hexenoyl-CoA + NADH + H+ (R08094, EC 1.1.1.35). Catalysed by 3-hydroxyacyl-CoA dehydrogenase / enoyl-CoA hydratase / 3-hydroxybutyryl-CoA epimerase: fadB1.
- 5-Methyl-3-oxo-4-hexenoyl-CoA => 3-Methylcrotonyl-CoA. 5-Methyl-3-oxo-4-hexenoyl-CoA + CoA <=> 3-Methylcrotonyl-CoA + Acetyl-CoA (R08095, EC 2.3.1.16). Catalysed by acetyl-CoA acyltransferase: fadA2.
- cis-2-Methyl-5-isopropylhexa-2,5-dienoyl-CoA => 3-Hydroxy-2,6-dimethyl-5-methylene-heptanoyl-CoA. cis-2-Methyl-5-isopropylhexa-2,5-dienoyl-CoA + H2O <=> 3-Hydroxy-2,6-dimethyl-5-methylene-heptanoyl-CoA (R06411, EC 4.2.1.17). Catalysed by enoyl-CoA hydratase: paaF1, azo1927; 3-hydroxyacyl-CoA dehydrogenase / enoyl-CoA hydratase / 3-hydroxybutyryl-CoA epimerase: fadB1.
- trans-2-Methyl-5-isopropylhexa-2,5-dienoyl-CoA => 3-Hydroxy-2,6-dimethyl-5-methylene-heptanoyl-CoA. trans-2-Methyl-5-isopropylhexa-2,5-dienoyl-CoA + H2O <=> 3-Hydroxy-2,6-dimethyl-5-methylene-heptanoyl-CoA (R06412, EC 4.2.1.17). Catalysed by enoyl-CoA hydratase: paaF1, azo1927; 3-hydroxyacyl-CoA dehydrogenase / enoyl-CoA hydratase / 3-hydroxybutyryl-CoA epimerase: fadB1.
